Organism: Tranquillimonas rosea. Proteins placed by automatic annotation (unreviewed entries).

Sub-pathway: UMP from uracil
Step 1 of 1: uracil phosphoribosyltransferase (EC 2.4.2.9). Genes: upp (SAMN04490244_10833, A0A1H9VSD4)
  UMP + diphosphate = 5-phospho-alpha-D-ribose 1-diphosphate + uracil [RHEA:13017]

Pathway: UMP biosynthesis via salvage pathway (pyrimidine metabolism) in Tranquillimonas rosea.
